A KEGG organism pathway
Organism: Mycolicibacterium neoaurum NRRL B-3805 (Prokaryotes > Bacteria > Actinomycetota > Mycolicibacterium)
Genes are placed on KEGG's reference pathway by orthology. The organism may not use every step.

Genes
  MyAD_13980: ATPase AAA [K13527]
  MyAD_14055: proteasome subunit alpha [K03432; EC 3.4.25.1]
  MyAD_14050: proteasome subunit beta [K03433; EC 3.4.25.1]

Name of this pathway: Proteasome - Mycolicibacterium neoaurum NRRL B-3805
KEGG pathway myn03050
Class: Genetic Information Processing > Folding, sorting and degradation
